AGORA2 Bacteroides fragilis BOB25: Reactions with no subsystem
Organism: Bacteroides fragilis BOB25
12 reactions and 2 genes.

reaction | equation | compartment | EC | gene rule | PMID
ATP synthase (four protons for one ATP), periplasmatic | ADP [cytosol] + 4 H+ [periplasm] + phosphate [cytosol] => ATP [cytosol] + H2O [cytosol] + 3 H+ [cytosol] | several | - | - | -
cytochrome oxidase bd (ubiquinol-8: 2 protons), periplasmatic | 2 H+ [cytosol] + 0.5 O2 [cytosol] + Ubiquinol-8 [cytosol] => H2O [cytosol] + 2 H+ [periplasm] + Ubiquinone-8 [cytosol] | several | - | - | -
hydrogen:ferredoxin oxidoreductase | Reduced ferredoxin => Oxidized ferredoxin + Hydrogen | cytosol | 1.12.7.2 | - | -
hydrogenase (ubiquinone-8: 2 protons), periplasmatic | Hydrogen [cytosol] + 2 H+ [cytosol] + Ubiquinone-8 [cytosol] => 2 H+ [periplasm] + Ubiquinol-8 [cytosol] | several | - | - | -
NADH dehydrogenase (ubiquinone-8 ) | H+ + NADH + Ubiquinone-8 => NAD+ + Ubiquinol-8 | cytosol | 1.6.5.3 | Bacteroides_fragilis_BOB25__.RAST.CDS.1454 | -
NADH dehydrogenase (ubiquinone-8 & 3.5 protons), periplasmatic | 4.5 H+ [cytosol] + NADH [cytosol] + Ubiquinone-8 [cytosol] => 3.5 H+ [periplasm] + NAD+ [cytosol] + Ubiquinol-8 [cytosol] | several | - | - | -
NADH dehydrogenase (demethylmenaquinone-8 & 0 protons) | 2-Demethylmenaquinone 8 + H+ + NADH => 2-Demethylmenaquinol 8 + NAD+ | cytosol | 1.6.5.3 | Bacteroides_fragilis_BOB25__.RAST.CDS.1454 | -
Nitrate reductase (Ubiquinol-8), periplasmatic | 2 H+ [cytosol] + Nitrate [cytosol] + Ubiquinol-8 [cytosol] => H2O [cytosol] + 2 H+ [periplasm] + Nitrite [cytosol] + Ubiquinone-8 [cytosol] | several | - | - | -
Cytochrome c nitrite reductase | 6 Ferricytochrome c + 2 H2O + Ammonium <=> 6 Ferrocytochrome C + 8 H+ + Nitrite | cytosol | 1.7.2.2 | Bacteroides_fragilis_BOB25__.RAST.CDS.298 | -
cytochrome oxidase bd (menaquinol-8: 2 protons), periplasmatic | 2 H+ [cytosol] + Menaquinol 8 [cytosol] + 0.5 O2 [cytosol] => H2O [cytosol] + 2 H+ [periplasm] + Menaquinone 8 [cytosol] | several | - | - | -
NADH dehydrogenase (menaquinone-8 & 0 protons) | H+ + Menaquinone 8 + NADH => Menaquinol 8 + NAD+ | cytosol | 1.6.5.3 | Bacteroides_fragilis_BOB25__.RAST.CDS.1454 | -
bio1 | 0.0030965 10-Formyltetrahydrofolate + 0.0030965 2-Demethylmenaquinone 8 + 0.0030965 5-Methyltetrahydrofolate + 0.0030965 acyl carrier protein + 0.025011 Peptidoglycan polymer (n subunits) + 0.0030965 Adenosylcobalamin + 0.42793 L-alanine + 0.0030965 S-Adenosyl-L-methionine + 0.2467 L-arginine + 0.20083 L-asparagine + 0.20083 L-aspartate + 40.1102 ATP + 0.0030965 calcium(2+) + 0.0030965 Chloride + 0.010648 cardiolipin (tetraoctadecanoyl, n-C18:0) + 0.010648 cardiolipin (14-methyl-hexadecanoyl, anteiso-C17) + 0.010648 cardiolipin (15-methyl-hexadecanoyl, iso-C17) + 0.0030965 CoA + 0.0030965 Co2+ + 0.025011 core oligosaccharide lipid A + 0.084104 CTP + 0.0030965 Cu2+ + 0.076147 L-cysteine + 0.018205 dATP + 0.013839 dCTP + 0.013839 dGTP + DNA replication + 0.02504 dTDP-L-rhamnose + 0.018205 dTTP + 0.0030965 FAD + 0.0030965 Fe2+ + 0.0030965 Fe3+ + 0.21909 L-glutamine + 0.21909 L-glutamate + 0.50987 Glycine + 0.0030965 Reduced glutathione + 0.13541 GTP + 35.5403 H2O + 0.079264 L-histidine + 0.2418 L-isoleucine + 0.0030965 potassium + 0.02504 KDO(2)-lipid IV(A) with laurate + 0.37539 L-leucine + 0.28544 L-lysine + 0.1278 L-methionine + 0.0030965 magnesium + 0.0030965 Mn2+ + 0.0030965 Menaquinone 8 + 0.0030965 NAD+ + 0.0030965 NADP+ + 0.010648 phosphatidylethanolamine (dioctadecanoyl, n-C18:0) + 0.010648 Phosphatidylethanolamine (14-methyl-hexadecanoyl, anteiso-C17) + 0.010648 Phosphatidylethanolamine (15-methyl-hexadecanoyl, iso-C17) + 0.010648 Phosphatidylglycerol (dioctadecanoyl, n-C18:0) + 0.010648 Phosphatidylglycerol (14-methyl-hexadecanoyl, anteiso-C17) + 0.010648 Phosphatidylglycerol (15-methyl-hexadecanoyl, iso-C17) + 0.15452 L-phenylalanine + 0.0030965 Protoheme + 0.18435 L-proline + Protein biosynthesis + 0.0030965 Putrescine + 0.0030965 Pyridoxal 5-phosphate + 0.0030965 Ubiquinone-8 + 0.0030965 Riboflavin + RNA transcription + 0.17946 L-serine + 0.0030965 Siroheme + 0.0030965 sulfate + 0.0030965 Spermidine + 0.0030965 5,6,7,8-Tetrahydrofolate + 0.0030965 Thiamine diphosphate + 0.21107 L-threonine + 0.047202 L-tryptophan + 0.12068 L-tyrosine + 0.025011 Undecaprenyl diphosphate + 0.090832 UTP + 0.35223 L-valine + 0.0030965 Zinc => 0.025011 Peptidoglycan polymer (n-1 subunits) + 40 ADP + 0.0030965 apoprotein + Produced biomass + 0.0030965 Cobinamide + 0.0030965 5,6-Dimethylbenzimidazole + 40 H+ + 39.9969 phosphate + 0.48461 Diphosphate | cytosol | - | - | -

Genes: Bacteroides_fragilis_BOB25__.RAST.CDS.1454, Bacteroides_fragilis_BOB25__.RAST.CDS.298